A KEGG organism pathway
Organism: Rhizobium johnstonii (Prokaryotes > Bacteria > Alphaproteobacteria > Rhizobium)
Genes are placed on KEGG's reference pathway by orthology. The organism may not use every step.

Reactions:
  L-Glutamate => L-Glutamyl 5-phosphate. ATP + L-Glutamate <=> ADP + L-Glutamyl 5-phosphate (R00239, EC 2.7.2.11). Catalysed by glutamate 5-kinase: proB (RL4682).
  L-Glutamyl 5-phosphate => L-Glutamate 5-semialdehyde. L-Glutamate 5-semialdehyde + Orthophosphate + NADP+ <=> L-Glutamyl 5-phosphate + NADPH + H+ (R03313, EC 1.2.1.41). Catalysed by glutamate-5-semialdehyde dehydrogenase: proA (RL4683).
  L-Proline => (S)-1-Pyrroline-5-carboxylate. L-Proline + FAD <=> (S)-1-Pyrroline-5-carboxylate + FADH2 (R10507, EC 1.5.-.-). Catalysed by carbapenem biosynthesis protein CpmE: pRL100075.

Name of this pathway: Carbapenem biosynthesis - Rhizobium johnstonii
KEGG pathway rle00332
Class: Metabolism > Biosynthesis of other secondary metabolites

Carbapenems are broad-spectrum beta-lactam antibiotics, which are often considered as the antibiotics of last resort. A naturally occurring carbapenem, thienamycin, was first discovered in Streptomyces cattleya. This diagram shows how a simple carbapenem, carbapenem-3-carboxylate, is synthesized from malonyl-CoA and pyrroline-5-carboxylate. For structurally complex carbapenems, such as thienamycin, olivanic acid, epi-thienamycin and carbapenems of the OA-6129 group, uncertainty remains about the mechanism and timing for the inversion of the C-5 carbapenam bridgehead, the desaturation of the C-2/C-3 bond and the attachment of the C-2 and C-6 side chains.
